A KEGG organism pathway
Organism: Siniperca chuatsi (mandarin fish) (Eukaryotes > Animals > Fishes > other Teleostei)
Projected from a reference pathway through KEGG orthologs, so not all of it need apply to this organism.

[Reaction sequence 1]
1) Dolichyl phosphate => N-Acetyl-D-glucosaminyldiphosphodolichol. UDP-N-acetyl-alpha-D-glucosamine + Dolichyl phosphate <=> UMP + N-Acetyl-D-glucosaminyldiphosphodolichol (R05969, EC 2.7.8.15). Catalysed by UDP-N-acetylglucosamine--dolichyl-phosphate N-acetylglucosaminephosphotransferase: dpagt1 (122888868).
2) N-Acetyl-D-glucosaminyldiphosphodolichol => N,N'-Chitobiosyldiphosphodolichol. UDP-N-acetyl-D-glucosamine + N-Acetyl-D-glucosaminyldiphosphodolichol <=> UDP + N,N'-Chitobiosyldiphosphodolichol (R05970, EC 2.4.1.141). Catalysed by beta-1,4-N-acetylglucosaminyltransferase: alg13 (122872876), zgc:92907 (122880088); beta-1,4-N-acetylglucosaminyltransferase: alg14 (122866607).
3) N,N'-Chitobiosyldiphosphodolichol => (GlcNAc)2 (Man)1 (PP-Dol)1. GDP-D-mannose + N,N'-Chitobiosyldiphosphodolichol <=> GDP + G00003 (R05972, EC 2.4.1.142). Catalysed by beta-1,4-mannosyltransferase: alg1 (122869069).
4) (GlcNAc)2 (Man)1 (PP-Dol)1 => (GlcNAc)2 (Man)2 (PP-Dol)1. GDP-D-mannose + G00003 <=> GDP + G00004 (R05973, EC 2.4.1.132). Catalysed by alpha-1,3/alpha-1,6-mannosyltransferase: alg2 (122881297).
5) (GlcNAc)2 (Man)2 (PP-Dol)1 => (GlcNAc)2 (Man)3 (PP-Dol)1. GDP-D-mannose + G00004 <=> GDP + G00005 (R06238, EC 2.4.1.257). Catalysed by alpha-1,3/alpha-1,6-mannosyltransferase: alg2.
6) (GlcNAc)2 (Man)3 (PP-Dol)1 => (GlcNAc)2 (Man)4 (PP-Dol)1. G00005 + GDP-D-mannose <=> G10526 + GDP (R06127, EC 2.4.1.131). Catalysed by alpha-1,2-mannosyltransferase: alg11 (122872172), 122885140.
7) (GlcNAc)2 (Man)4 (PP-Dol)1 => (GlcNAc)2 (Man)5 (PP-Dol)1. G10526 + GDP-D-mannose <=> G00006 + GDP (R06128, EC 2.4.1.131). Catalysed by alpha-1,2-mannosyltransferase: alg11, 122885140.
8) (GlcNAc)2 (Man)5 (PP-Dol)1 => (GlcNAc)2 (Man)6 (PP-Dol)1. Dolichyl phosphate D-mannose + G00006 <=> Dolichyl phosphate + G10595 (R06258, EC 2.4.1.258). Catalysed by alpha-1,3-mannosyltransferase: alg3 (122886685).
9) (GlcNAc)2 (Man)6 (PP-Dol)1 => (GlcNAc)2 (Man)7 (PP-Dol)1. Dolichyl phosphate D-mannose + G10595 <=> Dolichyl phosphate + G10596 (R06259, EC 2.4.1.259). Catalysed by alpha-1,2-mannosyltransferase: alg9 (122888647).
10) (GlcNAc)2 (Man)7 (PP-Dol)1 => (GlcNAc)2 (Man)8 (PP-Dol)1. Dolichyl phosphate D-mannose + G10596 <=> Dolichyl phosphate + G10597 (R06260, EC 2.4.1.260). Catalysed by alpha-1,6-mannosyltransferase: alg12 (122870927).
11) (GlcNAc)2 (Man)8 (PP-Dol)1 => (GlcNAc)2 (Man)9 (PP-Dol)1. Dolichyl phosphate D-mannose + G10597 <=> Dolichyl phosphate + G00007 (R06261, EC 2.4.1.261). Catalysed by alpha-1,2-mannosyltransferase: alg9.
12) From the substrate of step 1: Dolichyl phosphate => Dolichyl beta-D-glucosyl phosphate. UDP-glucose + Dolichyl phosphate <=> UDP + Dolichyl beta-D-glucosyl phosphate (R01005, EC 2.4.1.117). Catalysed by dolichyl-phosphate beta-glucosyltransferase: alg5 (122888215).
13) Dolichyl beta-D-glucosyl phosphate + (GlcNAc)2 (Man)9 (PP-Dol)1 => (Glc)1 (GlcNAc)2 (Man)9 (PP-Dol)1. Dolichyl D-glucosyl phosphate + G00007 <=> Dolichyl phosphate + G10598 (R06262, EC 2.4.1.267). Catalysed by alpha-1,3-glucosyltransferase: alg6 (122877726).
14) (Glc)1 (GlcNAc)2 (Man)9 (PP-Dol)1 => (Glc)2 (GlcNAc)2 (Man)9 (PP-Dol)1. Dolichyl D-glucosyl phosphate + G10598 <=> Dolichyl phosphate + G10599 (R06263, EC 2.4.1.265). Catalysed by alpha-1,3-glucosyltransferase: alg8 (122887801).
15) (Glc)2 (GlcNAc)2 (Man)9 (PP-Dol)1 => (Glc)3 (GlcNAc)2 (Man)9 (PP-Dol)1. Dolichyl D-glucosyl phosphate + G10599 <=> Dolichyl phosphate + G00008 (R06264, EC 2.4.1.256). Catalysed by alpha-1,2-glucosyltransferase: alg10 (122870930).

[Reaction sequence 2 (genes listed for only part of it)]
1) (GlcNAc)3 (Man)5 (Asn)1 => (GlcNAc)3 (Man)3 (Asn)1. G00013 + 2 H2O <=> G00014 + 2 alpha-D-Mannose (R05984, EC 3.2.1.114). Catalysed by alpha-mannosidase II: man2a1 (122865858), man2a2 (122875582).
2) (GlcNAc)3 (Man)3 (Asn)1 => (GlcNAc)4 (Man)3 (Asn)1. UDP-N-acetyl-D-glucosamine + G00014 <=> UDP + G00015 (R05985, EC 2.4.1.143). Catalysed by alpha-1,6-mannosyl-glycoprotein beta-1,2-N-acetylglucosaminyltransferase: si:ch73-91k6.2 (122862722), mgat2 (122863645).
3) (GlcNAc)4 (Man)3 (Asn)1 => (GlcNAc)5 (Man)3 (Asn)1. UDP-N-acetyl-D-glucosamine + G00015 <=> UDP + G00019 (R05986, EC 2.4.1.144). Catalysed by beta-1,4-mannosyl-glycoprotein beta-1,4-N-acetylglucosaminyltransferase: mgat3b (122871556).
4) From the product of step 2: (GlcNAc)4 (Man)3 (Asn)1 => (GlcNAc)5 (Man)3 (Asn)1. UDP-N-acetyl-D-glucosamine + G00015 <=> UDP + G00020 (R05987, EC 2.4.1.145). Catalysed by alpha-1,3-mannosylglycoprotein beta-1,4-N-acetylglucosaminyltransferase A/B: mgat4b (122880074), mgat4a (122886096).
5) (GlcNAc)5 (Man)3 (Asn)1 => (GlcNAc)6 (Man)3 (Asn)1. UDP-N-acetyl-D-glucosamine + G00020 <=> UDP + G00021 (R05991, EC 2.4.1.155). Catalysed by alpha-1,3(6)-mannosylglycoprotein beta-1,6-N-acetyl-glucosaminyltransferase: mgat5 (122872215); mannosyl alpha-1,6-glycoprotein beta-1,6-N-acetyl-glucosaminyltransferase, isozyme B: mgat5b (122873718).
6) (GlcNAc)6 (Man)3 (Asn)1 => (GlcNAc)7 (Man)3 (Asn)1. Reaction R05992. No gene is listed for this step.
7) From the product of step 2: (GlcNAc)4 (Man)3 (Asn)1 => Core fucose. GDP-L-fucose + G00015 <=> GDP + Core fucose (R05988, EC 2.4.1.68). Catalysed by glycoprotein 6-alpha-L-fucosyltransferase: fut8b (122862879).
8) Core fucose => (Gal)2 (GlcNAc)4 (LFuc)1 (Man)3 (Asn)1. 2 UDP-D-galactose + Core fucose <=> 2 UDP + G00017 (R05989, EC 2.4.1.38). Catalysed by beta-1,4-galactosyltransferase 1: 122866691, b4galt1l (122880508); beta-1,4-galactosyltransferase 2: b4galt2 (122886542); beta-1,4-galactosyltransferase 3: si:dkey-199f5.8 (122881746), b4galt3 (122882448).
9) (Gal)2 (GlcNAc)4 (LFuc)1 (Man)3 (Asn)1 => DS 3. 2 CMP-N-acetylneuraminate + G00017 <=> 2 CMP + DS 3 (R05990, EC 2.4.3.1). Catalysed by beta-galactoside alpha-2,6-sialyltransferase (sialyltransferase 1): st6gal1 (122888290).

[Reaction sequence 3]
1) (Glc)3 (GlcNAc)2 (Man)9 (Asn)1 => (Glc)2 (GlcNAc)2 (Man)9 (Asn)1. H2O + G00009 <=> beta-D-Glucose + G00171 (R05979, EC 3.2.1.106). Catalysed by mannosyl-oligosaccharide glucosidase: mogs (122872957).
2) (Glc)2 (GlcNAc)2 (Man)9 (Asn)1 => (Glc)1 (GlcNAc)2 (Man)9 (Asn)1. H2O + G00171 <=> D-Glucose + G00010 (R05980, EC 3.2.1.207). Catalysed by mannosyl-oligosaccharide alpha-1,3-glucosidase: ganabb (122880252).
3) (Glc)1 (GlcNAc)2 (Man)9 (Asn)1 => (GlcNAc)2 (Man)9 (Asn)1. H2O + G00010 <=> D-Glucose + G00011 (R05981, EC 3.2.1.207). Catalysed by mannosyl-oligosaccharide alpha-1,3-glucosidase: ganabb.
4) (GlcNAc)2 (Man)9 (Asn)1 => (GlcNAc)2 (Man)8 (Asn)1. H2O + G00011 <=> D-Mannose + G10694 (R06722, EC 3.2.1.209). Catalysed by endoplasmic reticulum Man9GlcNAc2 1,2-alpha-mannosidase: man1b1a (122865521), man1b1b (122875944).
5) (GlcNAc)2 (Man)8 (Asn)1 => (GlcNAc)2 (Man)5 (Asn)1. G10694 + 3 H2O <=> G00012 + 3 D-Mannose (R12479, EC 3.2.1.113). Catalysed by mannosyl-oligosaccharide alpha-1,2-mannosidase: man1a1 (122862983), 122881791, man1a2 (122885273).

[Further reactions]
- (Glc)3 (GlcNAc)2 (Man)9 (PP-Dol)1 + Protein asparagine => Dolichyl diphosphate + (Glc)3 (GlcNAc)2 (Man)9 (Asn)1. Protein asparagine + G00008 <=> Dolichyl diphosphate + G00009 (R05976, EC 2.4.99.18). Catalysed by dolichyl-diphosphooligosaccharide---protein glycosyltransferase subunit 4: ost4 (122862754); dolichyl-diphosphooligosaccharide---protein glycosyltransferase: 122864804, stt3a (122888615); dolichyl-diphosphooligosaccharide---protein glycosyltransferase subunit 1 (ribophorin I): rpn1 (122865431); dolichyl-diphosphooligosaccharide---protein glycosyltransferase subunit 2 (ribophorin II): rpn2 (122888018); dolichyl-diphosphooligosaccharide---protein glycosyltransferase subunit DAD1/OST2: dad1 (122886802); dolichyl-diphosphooligosaccharide---protein glycosyltransferase subunit DDOST/WBP1: ddost (122883559); dolichyl-diphosphooligosaccharide---protein glycosyltransferase subunit MAGT1/TUSC3: tusc3 (122873576), 122880579; oligosaccharyltransferase complex subunit OSTC: ostc (122869675); transmembrane protein 258: tmem258 (122875438); dolichyl-diphosphooligosaccharide--protein glycosyltransferase subunit KCP2: krtcap2 (122882171).
- Dolichol => Dolichyl phosphate. CTP + Dolichol <=> CDP + Dolichyl phosphate (R01018, EC 2.7.1.108). Catalysed by dolichol kinase: dolk (122865684).
- GDP-mannose + Dolichyl phosphate => Dolichyl phosphate D-mannose. GDP-mannose + Dolichyl phosphate <=> GDP + Dolichyl phosphate D-mannose (R01009, EC 2.4.1.83). Catalysed by dolichol-phosphate mannosyltransferase: dpm1 (122882965); dolichol phosphate-mannose biosynthesis regulatory protein: dpm2 (122865418); dolichol-phosphate mannosyltransferase subunit 3: dpm3 (122864872).
- (GlcNAc)2 (Man)5 (Asn)1 => (GlcNAc)3 (Man)5 (Asn)1. UDP-N-acetyl-D-glucosamine + G00012 <=> UDP + G00013 (R05983, EC 2.4.1.101). Catalysed by alpha-1,3-mannosyl-glycoprotein beta-1,2-N-acetylglucosaminyltransferase: mgat1b (122864721), mgat1a (122881724).
- Dolichyl diphosphate => Dolichyl phosphate. Dolichyl diphosphate + H2O <=> Dolichyl phosphate + Orthophosphate (R01004, EC 3.6.1.43). Catalysed by dolichyldiphosphatase: dolpp1 (122866178).
- Polyprenol => Dolichol. Dolichol + NADP+ <=> Polyprenol + NADPH + H+ (R12299, EC 1.3.1.94). Catalysed by 3-oxo-5-alpha-steroid 4-dehydrogenase 3 / polyprenol reductase: srd5a3 (122877335).
- Polyprenol => ditrans,polycis-Polyprenal. Polyprenol + NAD+ <=> ditrans,polycis-Polyprenal + NADH + H+ (R13402, EC 1.1.1.441). Catalysed by polyprenol dehydrogenase [NAD(P)H]: dhrsx (122872090), 122885352.
- ditrans,polycis-Polyprenal => Dolichal. Dolichal + NADP+ <=> ditrans,polycis-Polyprenal + NADPH + H+ (R13444, EC 1.3.1.94). Catalysed by 3-oxo-5-alpha-steroid 4-dehydrogenase 3 / polyprenol reductase: srd5a3.
- Dolichal => Dolichol. Dolichol + NADP+ <=> Dolichal + NADPH + H+ (R13403, EC 1.1.1.441). Catalysed by polyprenol dehydrogenase [NAD(P)H]: dhrsx, 122885352.

[Interactions and regulation (reference wiring, genes placed by orthology)]
- man1b1a/man1b1b is linked to man1a1/man1a2/122881791 [MAN1A_C] (relation type not given).
- man1a1/man1a2/122881791 [MAN1A_C] is linked to mgat1b/mgat1a (relation type not given).

[Other genes on the map]
- 122871959: beta-galactoside alpha-2,6-sialyltransferase (sialyltransferase 2) [K00779; EC 2.4.3.1]
- st6gal2a (122885517): beta-galactoside alpha-2,6-sialyltransferase 2 isoform X1 [K00779; EC 2.4.3.1]

The pathway described above: N-Glycan biosynthesis - Siniperca chuatsi (mandarin fish)
KEGG pathway schu00510
Class: Metabolism > Glycan biosynthesis and metabolism

[Modules complete in this genome]
- N-glycan precursor biosynthesis (M00055)
- N-glycosylation by oligosaccharyltransferase (M00072)
- N-glycan precursor trimming (M00073)
- N-glycan biosynthesis, complex type (M00075)
